L-leucine biosynthesis in Chromobacterium violaceum

Class: Amino-acid biosynthesis. Proteins placed by automatic annotation (unreviewed entries).

Sub-pathway: L-leucine from 3-methyl-2-oxobutanoate
Step 1 of 4: 2-isopropylmalate synthase (EC 2.3.3.13). Genes: leuA (CBW21_01350, A0A202BGJ0)
  3-methyl-2-oxobutanoate + acetyl-CoA + H2O = (2S)-2-isopropylmalate + CoA + H(+) [RHEA:21524]
Step 2 of 4: 3-isopropylmalate dehydratase (EC 4.2.1.33). Genes: leuD (CBW21_17025, A0A1R0MS48), leuC (CBW21_17035, A0A202B616)
  (2R,3S)-3-isopropylmalate = (2S)-2-isopropylmalate [RHEA:32287]
Step 3 of 4: 3-isopropylmalate dehydrogenase (EC 1.1.1.85). Genes: leuB (CBW21_17005, A0A202B5K4)
  (2R,3S)-3-isopropylmalate + NAD(+) = 4-methyl-2-oxopentanoate + CO2 + NADH [RHEA:32271]
Step 4 of 4: branched-chain-amino-acid transaminase (EC 2.6.1.42). Genes: ilvE (CBW21_14035, A0A202B7A8)
  L-isoleucine + 2-oxoglutarate = (S)-3-methyl-2-oxopentanoate + L-glutamate [RHEA:24801]
  L-valine + 2-oxoglutarate = 3-methyl-2-oxobutanoate + L-glutamate [RHEA:24813]
  L-leucine + 2-oxoglutarate = 4-methyl-2-oxopentanoate + L-glutamate [RHEA:18321]
